Organism: Petunia axillaris
Source: MapMan bin assignment (PLAZA 5.0)

Voltage-gated calcium cation channel (2):
Peaxi162Scf00132g00119, Peaxi162Scf00132g00117

Voltage-gated potassium cation channel (13):
Peaxi162Scf00003g03944, Peaxi162Scf00011g00533, Peaxi162Scf00105g00099, Peaxi162Scf00111g01012, Peaxi162Scf00161g00914, Peaxi162Scf00170g00321, Peaxi162Scf00171g01034, Peaxi162Scf00424g00414, Peaxi162Scf00443g00512, Peaxi162Scf00464g00431, Peaxi162Scf00780g00039, Peaxi162Scf00827g00011, Peaxi162Scf01211g00137

Voltage-gated potassium cation channel (7):
Peaxi162Scf01544g00023 Peaxi162Scf00058g00202 Peaxi162Scf01164g00013 Peaxi162Scf00242g00023 Peaxi162Scf00020g02236 Peaxi162Scf00079g00056 Peaxi162Scf00687g00610

Cyclic nucleotide-gated cation channel (21):
Peaxi162Scf00017g02635, Peaxi162Scf00618g00423, Peaxi162Scf00062g00221, Peaxi162Scf00213g00930, Peaxi162Scf00000g76017, Peaxi162Scf00401g00620, Peaxi162Scf00786g00432, Peaxi162Scf24802g00001, Peaxi162Scf00904g00008, Peaxi162Scf00457g00214, Peaxi162Scf00166g00824, Peaxi162Scf00123g00057, Peaxi162Scf00358g00619, Peaxi162Scf00403g00524, Peaxi162Scf00017g02629, Peaxi162Scf00171g00529, Peaxi162Scf00948g00009, Peaxi162Scf01010g00218, Peaxi162Scf00129g01036, Peaxi162Scf00332g00516, Peaxi162Scf00017g02627

Cation channel (3):
Peaxi162Scf00002g02318, Peaxi162Scf00883g00321, Peaxi162Scf01416g00020

MapMan bin: Solute transport > channels > VIC superfamily
Identifier: 24.3.2
Parent bin: Solute transport > channels
Child terms with annotated genes: Solute transport > channels > VIC superfamily > voltage-gated calcium cation channel (TPC) (2); Solute transport > channels > VIC superfamily > voltage-gated potassium cation channel (AKT/SKOR/GORK) (13); Solute transport > channels > VIC superfamily > voltage-gated potassium cation channel (TPK/KCO) (7); Solute transport > channels > VIC superfamily > cyclic nucleotide-gated cation channel (CNGC) (21); Solute transport > channels > VIC superfamily > cation channel (DMI1) (3)
